Biotin metabolism - Pigmentibacter sp. JX0631
KEGG pathway pij00780
Organism: Pigmentibacter sp. JX0631 (Prokaryotes > Bacteria > Bdellovibrionota > Pigmentibacter)
Genes are placed on KEGG's reference pathway by orthology. The organism may not use every step.
Class: Metabolism > Metabolism of cofactors and vitamins

[Pimeloyl-ACP biosynthesis, BioC-BioH pathway, malonyl-ACP => pimeloyl-ACP (module M00572, partly present)]
(1) Malonyl-[acyl-carrier protein] => Malonyl-[acp] methyl ester. Reaction R09543. No gene is listed for this step.
(2) Malonyl-[acp] methyl ester => 3-Ketoglutaryl-[acp] methyl ester. Malonyl-[acp] methyl ester + Malonyl-[acyl-carrier protein] <=> 3-Ketoglutaryl-[acp] methyl ester + CO2 + Acyl-carrier protein (R10115, EC 2.3.1.179). Catalysed by 3-oxoacyl-[acyl-carrier-protein] synthase II: fabF (QEJ31_05805).
(3) 3-Ketoglutaryl-[acp] methyl ester => 3-Hydroxyglutaryl-[acp] methyl ester. 3-Ketoglutaryl-[acp] methyl ester + NADPH + H+ <=> 3-Hydroxyglutaryl-[acp] methyl ester + NADP+ (R10116, EC 1.1.1.100). Catalysed by 3-oxoacyl-[acyl-carrier protein] reductase: QEJ31_04435, QEJ31_05940, fabG (QEJ31_05970).
(4) 3-Hydroxyglutaryl-[acp] methyl ester => Enoylglutaryl-[acp] methyl ester. 3-Hydroxyglutaryl-[acp] methyl ester <=> Enoylglutaryl-[acp] methyl ester + H2O (R10117, EC 4.2.1.59). Catalysed by 3-hydroxyacyl-[acyl-carrier-protein] dehydratase: fabZ (QEJ31_06070).
(5) Enoylglutaryl-[acp] methyl ester => Glutaryl-[acp] methyl ester. Enoylglutaryl-[acp] methyl ester + NADPH + H+ <=> Glutaryl-[acp] methyl ester + NADP+ (R10118, EC 1.3.1.10). Catalysed by enoyl-[acyl-carrier protein] reductase I: QEJ31_13500.
(6) Glutaryl-[acp] methyl ester => 3-Ketopimeloyl-[acp] methyl ester. Glutaryl-[acp] methyl ester + Malonyl-[acyl-carrier protein] <=> 3-Ketopimeloyl-[acp] methyl ester + CO2 + Acyl-carrier protein (R10119, EC 2.3.1.179). Catalysed by 3-oxoacyl-[acyl-carrier-protein] synthase II: fabF.
(7) 3-Ketopimeloyl-[acp] methyl ester => 3-Hydroxypimeloyl-[acp] methyl ester. 3-Ketopimeloyl-[acp] methyl ester + NADPH + H+ <=> 3-Hydroxypimeloyl-[acp] methyl ester + NADP+ (R10120, EC 1.1.1.100). Catalysed by 3-oxoacyl-[acyl-carrier protein] reductase: QEJ31_04435, QEJ31_05940, fabG.
(8) 3-Hydroxypimeloyl-[acp] methyl ester => Enoylpimeloyl-[acp] methyl ester. 3-Hydroxypimeloyl-[acp] methyl ester <=> Enoylpimeloyl-[acp] methyl ester + H2O (R10121, EC 4.2.1.59). Catalysed by 3-hydroxyacyl-[acyl-carrier-protein] dehydratase: fabZ.
(9) Enoylpimeloyl-[acp] methyl ester => Pimeloyl-[acyl-carrier protein] methyl ester. Enoylpimeloyl-[acp] methyl ester + NADPH + H+ <=> Pimeloyl-[acyl-carrier protein] methyl ester + NADP+ (R10122, EC 1.3.1.10). Catalysed by enoyl-[acyl-carrier protein] reductase I: QEJ31_13500.
(10) Pimeloyl-[acyl-carrier protein] methyl ester => Pimeloyl-[acyl-carrier protein]. Reaction R09725. No gene is listed for this step.

[Biotin biosynthesis, pimeloyl-ACP/CoA => biotin (module M00123, partly present)]
(1) Pimeloyl-[acyl-carrier protein] => 8-Amino-7-oxononanoate. Pimeloyl-[acyl-carrier protein] + L-Alanine <=> 8-Amino-7-oxononanoate + Acyl-carrier protein + CO2 (R10124, EC 2.3.1.47). Catalysed by 8-amino-7-oxononanoate synthase: QEJ31_04910.
(2) New starting compound: Pimeloyl-CoA => 8-Amino-7-oxononanoate. Pimeloyl-CoA + L-Alanine <=> 8-Amino-7-oxononanoate + CoA + CO2 (R03210, EC 2.3.1.47). Catalysed by 8-amino-7-oxononanoate synthase: QEJ31_04910.
(3) 8-Amino-7-oxononanoate => 7,8-Diaminononanoate. S-Adenosyl-L-methionine + 8-Amino-7-oxononanoate <=> S-Adenosyl-4-methylthio-2-oxobutanoate + 7,8-Diaminononanoate (R03231, EC 2.6.1.62). Catalysed by adenosylmethionine---8-amino-7-oxononanoate aminotransferase: QEJ31_04905.
(4) 7,8-Diaminononanoate => Dethiobiotin. Reaction R03182. No gene is listed for this step.
(5) Dethiobiotin => Biotin. Dethiobiotin + Sulfur donor + 2 S-Adenosyl-L-methionine + 2 e- + 2 H+ <=> Biotin + 2 L-Methionine + 2 5'-Deoxyadenosine (R01078, EC 2.8.1.6). Catalysed by biotin synthase: bioB (QEJ31_04915).
